Organism: Pisum sativum
Source: MapMan bin assignment (PLAZA 5.0)

Genes assigned to this bin (4):
Psat5g168480, Psat6g140000, Psat2g166040, Psat4g087120

MapMan bin: Cell cycle organisation > cell cycle control > cyclin-dependent regulation > cyclin-dependent protein kinase inhibitor activities > inhibitor (KRP/ICK)
Identifier: 13.1.1.3.1
Parent bin: Cell cycle organisation > cell cycle control > cyclin-dependent regulation > cyclin-dependent protein kinase inhibitor activities
